Organism: Vineibacter terrae. Proteins placed by automatic annotation (unreviewed entries).

Sub-pathway: D-glyceraldehyde 3-phosphate and glycerone phosphate from D-glucose
Step 2 of 4: glucose-6-phosphate isomerase (EC 5.3.1.9). Genes: pgi (FHP25_24120, A0A5C8PGV5), pgi (FHP25_07395, A0A5C8PSP8)
  alpha-D-glucose 6-phosphate = beta-D-fructose 6-phosphate [RHEA:11816]
Step 3 of 4: 6-phosphofructokinase (EC 2.7.1.11). Genes: pfkA (FHP25_12915, A0A5C8PP75)
  beta-D-fructose 6-phosphate + ATP = beta-D-fructose 1,6-bisphosphate + ADP + H(+) [RHEA:16109]

Sub-pathway: D-glyceraldehyde 3-phosphate from glycerone phosphate
Step 1 of 1: triose-phosphate isomerase (EC 5.3.1.1). Genes: tpiA (FHP25_26760, A0A5C8PGD0)
  D-glyceraldehyde 3-phosphate = dihydroxyacetone phosphate [RHEA:18585]

Sub-pathway: pyruvate from D-glyceraldehyde 3-phosphate
Step 2 of 5: phosphoglycerate kinase (EC 2.7.2.3). Genes: pgk (FHP25_32070, A0A5C8PC01)
  (2R)-3-phosphoglycerate + ATP = (2R)-3-phospho-glyceroyl phosphate + ADP [RHEA:14801]
Step 3 of 5: phosphoglycerate mutase (2,3-diphosphoglycerate-dependent) (EC 5.4.2.11); phosphoglycerate mutase (2,3-diphosphoglycerate-independent) (EC 5.4.2.12). Genes: gpmI (FHP25_27175, A0A5C8PFJ0)
  (2R)-2-phosphoglycerate = (2R)-3-phosphoglycerate [RHEA:15901]
Step 4 of 5: phosphopyruvate hydratase (EC 4.2.1.11). Genes: eno (FHP25_26710, A0A5C8PEM2)
  (2R)-2-phosphoglycerate = phosphoenolpyruvate + H2O [RHEA:10164]
Step 5 of 5: pyruvate kinase (EC 2.7.1.40). Genes: pyk (FHP25_37505, A0A5C8P8J0), FHP25_01155 (A0A5C8PWM8)
  pyruvate + ATP = phosphoenolpyruvate + ADP + H(+) [RHEA:18157]

Not placed at a step:
Other members. Genes: FHP25_04225 (A0A5C8PUU3)

Pathway: glycolysis (carbohydrate degradation) in Vineibacter terrae.
